AGORA2 Blautia wexlerae ERR1204036: Glycine, serine, alanine, and threonine metabolism
Organism: Blautia wexlerae ERR1204036
13 reactions and 15 genes.

1. aspartate kinase, irreversible
   L-aspartate + ATP -> 4-Phospho-L-aspartate + ADP  (cytosol)
   Genes: ERR1204036.contigs.RAST.CDS.3390 or ERR1204036.contigs.RAST.CDS.2042 or ERR1204036.contigs.RAST.CDS.2590

2. aspartate-semialdehyde dehydrogenase, EC 1.2.1.11
   L-Aspartate 4-semialdehyde + NADP+ + phosphate <-> 4-Phospho-L-aspartate + H+ + NADPH  (cytosol)
   Genes: ERR1204036.contigs.RAST.CDS.442

3. homoserine dehydrogenase (NADH), EC 1.1.1.3
   L-homoserine + NAD+ <-> L-Aspartate 4-semialdehyde + H+ + NADH  (cytosol)
   Genes: ERR1204036.contigs.RAST.CDS.949 or ERR1204036.contigs.RAST.CDS.2042 or ERR1204036.contigs.RAST.CDS.3388

4. homoserine dehydrogenase (NADPH), EC 1.1.1.3
   L-homoserine + NADP+ <-> L-Aspartate 4-semialdehyde + H+ + NADPH  (cytosol)
   Genes: ERR1204036.contigs.RAST.CDS.949 or ERR1204036.contigs.RAST.CDS.3388 or ERR1204036.contigs.RAST.CDS.2042

5. homoserine kinase, EC 2.7.1.39
   ATP + L-homoserine -> ADP + H+ + O-phosphonato-L-homoserine(2-)  (cytosol)
   Genes: ERR1204036.contigs.RAST.CDS.3780

6. Threonine Synthase, EC 4.2.3.1
   H2O + O-phosphonato-L-homoserine(2-) -> phosphate + L-threonine  (cytosol)
   Genes: ERR1204036.contigs.RAST.CDS.3182

7. Threonine aldolase
   L-threonine -> Acetaldehyde + Glycine  (cytosol)
   Genes: ERR1204036.contigs.RAST.CDS.114

8. Glycine Hydroxymethyltransferase, Reversible, EC 2.1.2.1
   L-serine + 5,6,7,8-Tetrahydrofolate <-> Glycine + H2O + 5,10-Methylenetetrahydrofolate  (cytosol)
   Genes: ERR1204036.contigs.RAST.CDS.2030

9. L-threonine dehydrogenase, EC 1.1.1.103
   NAD+ + L-threonine -> L-2-amino-3-oxobutanoic acid + H+ + NADH  (cytosol)
   Genes: ERR1204036.contigs.RAST.CDS.2548

10. L-Threonine Deaminase, EC 4.3.1.19
   L-threonine -> 2-Oxobutanoate + Ammonium  (cytosol)
   Genes: ERR1204036.contigs.RAST.CDS.3554

11. 3-Phospho-D-glycerateNAD+ 2-oxidoreductase, EC 1.1.1.95
   3-Phospho-D-glycerate + NAD+ <-> 3-phosphonatooxypyruvate(3-) + H+ + NADH  (cytosol)
   Genes: ERR1204036.contigs.RAST.CDS.2388 or ERR1204036.contigs.RAST.CDS.3665

12. Phosphoserine Transaminase, EC 2.6.1.52
   3-phosphonatooxypyruvate(3-) + L-glutamate -> 2-Oxoglutarate + O-Phospho-L-serine  (cytosol)
   Genes: ERR1204036.contigs.RAST.CDS.2387

13. Phosphoserine Phosphatase (L-Serine), EC 3.1.3.3
   H2O + O-Phospho-L-serine -> phosphate + L-serine  (cytosol)
   Genes: ERR1204036.contigs.RAST.CDS.3780